Nucleotide Salvage Pathway in Bartonella henselae str Houston 1
Subsystem of EMBL GEMs Bartonella henselae str Houston 1, a genome-scale metabolic model of Bartonella henselae str Houston 1. It holds 53 reactions and 27 genes.
The model file names no subsystems; reactions are grouped by the subsystem or pathway that their identifiers have in BiGG, VMH, KEGG or MetaCyc, so a group may be only a fragment of its pathway.

reaction | equation | compartment | EC | gene rule | PMID
ADD: Adenine deaminase | Adenine + H+ + H2O → Hypoxanthine + Ammonium | cytosol | 3.5.4.2 | - | -
ADK1: Adenylate kinase | AMP + ATP ⇌ 2 ADP | cytosol | 2.7.4.3 | K8O99_RS02350 [WP_011180893_1] | -
ADK3: Adentylate kinase (GTP) | AMP + GTP ⇌ ADP + GDP | cytosol | 2.7.4.4 | K8O99_RS02350 [WP_011180893_1] | -
ADNK1: Adenosine kinase | Adenosine + ATP → ADP + AMP + H+ | cytosol | 2.7.1.74 | K8O99_RS02350 [WP_011180893_1] | -
ATPHs: ATP amine hydrolysis (spontaneous) | ATP + H+ + H2O → ITP + Ammonium | cytosol | 3.5.4.18 | none (spontaneous) | -
ADK4: Adentylate kinase (ITP) | AMP + ITP ⇌ ADP + IDP | cytosol | - | K8O99_RS02350 [WP_011180893_1] | -
NTPP9: Nucleoside triphosphate pyrophosphorylase (itp) | H2O + ITP → H+ + IMP + Diphosphate | cytosol | 3.6.1.8 | rdgB [WP_011180017_1] or mazG [WP_011180643_1] | -
CSND: Cytosine deaminase | Cytosine + H+ + H2O → Ammonium + Uracil | cytosol | 3.5.4.1 | K8O99_RS00555 [WP_011180210_1] | -
DURIPP: Deoxyuridine phosphorylase | Deoxyuridine + Phosphate ⇌ 2-Deoxy-D-ribose 1-phosphate + Uracil | cytosol | 2.4.2.4 | - | -
PUNP4: Purine-nucleoside phosphorylase (Deoxyguanosine) | Deoxyguanosine + Phosphate ⇌ 2-Deoxy-D-ribose 1-phosphate + Guanine | cytosol | 2.4.2.4 | - | -
PUNP3: Purine-nucleoside phosphorylase (Guanosine) | Guanosine + Phosphate ⇌ Guanine + Alpha-D-Ribose 1-phosphate | cytosol | 2.4.2.15 | - | -
CYTK1: Cytidylate kinase (CMP) | ATP + CMP ⇌ ADP + CDP | cytosol | 2.7.4.25 | cmk [WP_011180055_1] | -
NDPK3: Nucleoside-diphosphate kinase (ATP:CDP) | ATP + CDP ⇌ ADP + CTP | cytosol | 2.7.4.6 | ndk [WP_011180483_1] or K8O99_RS02350 [WP_011180893_1] | -
NTPP4: Nucleoside triphosphate pyrophosphorylase (ctp) | CTP + H2O → CMP + H+ + Diphosphate | cytosol | 3.6.1.8 | mutT [WP_011180153_1] or mazG [WP_011180643_1] | -
RNDR3: Ribonucleoside-diphosphate reductase (CDP) | CDP + Reduced thioredoxin → DCDP + H2O + Oxidized thioredoxin | cytosol | 1.17.4.1 | trxA [WP_011179994_1] or (nrdE [WP_011180145_1] and nrdF [WP_011180146_1]) | -
CYTK2: Cytidylate kinase (dCMP) | ATP + DCMP ⇌ ADP + DCDP | cytosol | 2.7.4.25 | cmk [WP_011180055_1] | -
NDPK7: Nucleoside-diphosphate kinase (ATP:dCDP) | ATP + DCDP ⇌ ADP + DCTP | cytosol | 2.7.4.6 | ndk [WP_011180483_1] or K8O99_RS02350 [WP_011180893_1] | -
DCTPD: DCTP deaminase | DCTP + H+ + H2O → DUTP + Ammonium | cytosol | 3.5.4.13 | WP_011180220.1 | -
DUTPDP: DUTP diphosphatase | DUTP + H2O → DUMP + H+ + Diphosphate | cytosol | 3.6.1.23 | mazG [WP_011180643_1] or dut [WP_011181240_1] | -
TMDS: Thymidylate synthase | DUMP + 5,10-Methylenetetrahydrofolate → 7,8-Dihydrofolate + DTMP | cytosol | 2.1.1.45 | K8O99_RS04580 [WP_011180949_1] | -
DTMPK: DTMP kinase | ATP + DTMP ⇌ ADP + DTDP | cytosol | 2.7.4.9 | tmk [WP_011180740_1] | -
NDPK4: Nucleoside-diphosphate kinase (ATP:dTDP) | ATP + DTDP ⇌ ADP + DTTP | cytosol | 2.7.4.6 | ndk [WP_011180483_1] or K8O99_RS02350 [WP_011180893_1] | -
NTPP7: Nucleoside triphosphate pyrophosphorylase (dttp) | DTTP + H2O → DTMP + H+ + Diphosphate | cytosol | 3.6.1.19 | mazG [WP_011180643_1] | -
URIDK2r: Uridylate kinase (dUMP) | ATP + DUMP ⇌ ADP + DUDP | cytosol | 2.7.4.9 | cmk [WP_011180055_1] or pyrH [WP_011180548_1] | -
NDPK6: Nucleoside-diphosphate kinase (ATP:dUDP) | ATP + DUDP ⇌ ADP + DUTP | cytosol | 2.7.4.6 | ndk [WP_011180483_1] or K8O99_RS02350 [WP_011180893_1] | -
NTPP3: Nucleoside triphosphate pyrophosphorylase (dctp) | DCTP + H2O → DCMP + H+ + Diphosphate | cytosol | 3.6.1.65 | mutT [WP_011180153_1] or mazG [WP_011180643_1] | -
RNDR3b: Ribonucleoside-diphosphate reductase (CDP) (glutaredoxin) | CDP + Glutaredoxin (reduced) → DCDP + Glutaredoxin (oxidized) + H2O | cytosol | - | (nrdE [WP_011180145_1] and nrdF [WP_011180146_1] and grxC [WP_011180337_1]) or (nrdE [WP_011180145_1] and nrdF [WP_011180146_1] and grxD [WP_011180847_1]) | -
DGUNC: Diguanylate cyclase | 2 GTP → 2 Diphosphate + Cyclic diguanosine monophosphate | cytosol | - | K8O99_RS07800 [WP_011180025_1] or WP_011180379.1 or K8O99_RS01565 [WP_011180402_1] or K8O99_RS01605 [WP_011180410_1] or ntrX [WP_011180514_1] or K8O99_RS04680 [WP_038525222_1] | -
DURIK1: Deoxyuridine kinase (ATP:Deoxyuridine) | ATP + Deoxyuridine → ADP + DUMP + H+ | cytosol | 2.7.1.21 | - | -
GTPHs: GTP amine hydrolysis (spontaneous) | GTP + H+ + H2O → Ammonium + XTP | cytosol | - | none (spontaneous) | -
NTPP11: Nucleoside triphosphate pyrophosphorylase (xtp) | H2O + XTP → H+ + Diphosphate + Xanthosine 5'-phosphate | cytosol | 3.6.1.66 | rdgB [WP_011180017_1] | -
LDGUNPD: Linear diguanylate phosphodiesterase | H2O + 5-Phosphoguanylyl(3->5)guanosine → 2 GMP + H+ | cytosol | - | - | -
GK1: Guanylate kinase (GMP:ATP) | ATP + GMP ⇌ ADP + GDP | cytosol | 2.7.4.8 | WP_011180469.1 | -
NDPK1: Nucleoside-diphosphate kinase (ATP:GDP) | ATP + GDP ⇌ ADP + GTP | cytosol | 2.7.4.6 | ndk [WP_011180483_1] or K8O99_RS02350 [WP_011180893_1] | -
NDPK2: Nucleoside-diphosphate kinase (ATP:UDP) | ATP + UDP ⇌ ADP + UTP | cytosol | 2.7.4.6 | ndk [WP_011180483_1] or K8O99_RS02350 [WP_011180893_1] | -
NTPP8: Nucleoside triphosphate pyrophosphorylase (utp) | H2O + UTP → H+ + Diphosphate + UMP | cytosol | 3.6.1.8 | mazG [WP_011180643_1] | -
UMPK: UMP kinase | ATP + UMP ⇌ ADP + UDP | cytosol | 2.7.4.4 | cmk [WP_011180055_1] or pyrH [WP_011180548_1] | -
NNATr: Nicotinate-nucleotide adenylyltransferase | ATP + H+ + Nicotinate D-ribonucleotide ⇌ Deamino-NAD+ + Diphosphate | cytosol | 2.7.7.18 | K8O99_RS00050 [WP_011180112_1] | -
NTPP2: Nucleoside triphosphate pyrophosphorylase (gtp) | GTP + H2O → GMP + H+ + Diphosphate | cytosol | 3.6.1.8 | mutT [WP_011180153_1] or mazG [WP_011180643_1] | -
NTPP6: Nucleoside triphosphate pyrophosphorylase (atp) | ATP + H2O → AMP + H+ + Diphosphate | cytosol | 3.6.1.8 | mazG [WP_011180643_1] | -
RNDR1: Ribonucleoside-diphosphate reductase (ADP) | ADP + Reduced thioredoxin → DADP + H2O + Oxidized thioredoxin | cytosol | 1.17.4.1 | trxA [WP_011179994_1] | -
DADK: Deoxyadenylate kinase | ATP + DAMP ⇌ ADP + DADP | cytosol | 2.7.4.3 | K8O99_RS02350 [WP_011180893_1] or K8O99_RS05025 [WP_011181031_1] | -
NDPK8: Nucleoside-diphosphate kinase (ATP:dADP) | ATP + DADP ⇌ ADP + DATP | cytosol | 2.7.4.6 | ndk [WP_011180483_1] or K8O99_RS02350 [WP_011180893_1] | -
NTPP5: Nucleoside triphosphate pyrophosphorylase (datp) | DATP + H2O → DAMP + H+ + Diphosphate | cytosol | 3.6.1.19 | mazG [WP_011180643_1] | -
RNDR1b: Ribonucleoside-diphosphate reductase (ADP) (glutaredoxin) | ADP + Glutaredoxin (reduced) → DADP + Glutaredoxin (oxidized) + H2O | cytosol | - | (nrdE [WP_011180145_1] and nrdF [WP_011180146_1] and grxC [WP_011180337_1]) or (nrdE [WP_011180145_1] and nrdF [WP_011180146_1] and grxD [WP_011180847_1]) | -
RNDR2: Ribonucleoside-diphosphate reductase (GDP) | GDP + Reduced thioredoxin → DGDP + H2O + Oxidized thioredoxin | cytosol | 1.17.4.1 | trxA [WP_011179994_1] or (nrdE [WP_011180145_1] and nrdF [WP_011180146_1]) | -
DGK1: Deoxyguanylate kinase (dGMP:ATP) | ATP + DGMP ⇌ ADP + DGDP | cytosol | 2.7.4.8 | WP_011180469.1 | -
NDPK5: Nucleoside-diphosphate kinase (ATP:dGDP) | ATP + DGDP ⇌ ADP + DGTP | cytosol | 2.7.4.6 | ndk [WP_011180483_1] or K8O99_RS02350 [WP_011180893_1] | -
NTPP1: Nucleoside triphosphate pyrophosphorylase (dgtp) | DGTP + H2O → DGMP + H+ + Diphosphate | cytosol | 3.6.1.19 | mutT [WP_011180153_1] or mazG [WP_011180643_1] | -
NTPTP1: Nucleoside triphosphate tripolyhydrolase | DGTP + H2O → Deoxyguanosine + Inorganic triphosphate | cytosol | 3.1.5.1 | K8O99_RS02515 [WP_011180863_1] | -
RNDR2b: Ribonucleoside-diphosphate reductase (GDP) (glutaredoxin) | GDP + Glutaredoxin (reduced) → DGDP + Glutaredoxin (oxidized) + H2O | cytosol | - | (nrdE [WP_011180145_1] and nrdF [WP_011180146_1] and grxC [WP_011180337_1]) or (nrdE [WP_011180145_1] and nrdF [WP_011180146_1] and grxD [WP_011180847_1]) | -
RNDR4: Ribonucleoside-diphosphate reductase (UDP) | Reduced thioredoxin + UDP → DUDP + H2O + Oxidized thioredoxin | cytosol | 1.17.4.1 | trxA [WP_011179994_1] | -
RNDR4b: Ribonucleoside-diphosphate reductase (UDP) (glutaredoxin) | Glutaredoxin (reduced) + UDP → DUDP + Glutaredoxin (oxidized) + H2O | cytosol | - | (nrdE [WP_011180145_1] and nrdF [WP_011180146_1] and grxC [WP_011180337_1]) or (nrdE [WP_011180145_1] and nrdF [WP_011180146_1] and grxD [WP_011180847_1]) | -